# Teichoic acid biosynthesis - Borrelia maritima
KEGG pathway bmat00552
Organism: Borrelia maritima (Prokaryotes > Bacteria > Spirochaetota > Borreliella)
Derived from the reference map by orthology, which does not show that the pathway is active here.
Only part of this genome's gene assignments is listed here.
Class: Metabolism > Glycan biosynthesis and metabolism

[Reactions]
- di-trans,poly-cis-Undecaprenyl diphosphate => di-trans,poly-cis-Undecaprenyl phosphate. di-trans,poly-cis-Undecaprenyl diphosphate + H2O <=> di-trans,poly-cis-Undecaprenyl phosphate + Orthophosphate (R05627, EC 3.6.1.27). Catalysed by undecaprenyl-diphosphatase: DB723_01270.
- UDP-D-glucose + 1,2-Diacyl-sn-glycerol => alpha-Glc-DAG. UDP-D-glucose + 1,2-Diacyl-sn-glycerol <=> UDP + alpha-Glc-DAG (R12902, EC 2.4.1.337). Catalysed by 1,2-diacylglycerol 3-alpha-glucosyltransferase: DB723_02250.
